Coenzyme A biosynthesis in Tepidibacillus fermentans

Class: Cofactor biosynthesis. Proteins placed by automatic annotation (unreviewed entries).

Sub-pathway: CoA from (R)-pantothenate
Step 1 of 5: pantothenate kinase (EC 2.7.1.33). Genes: coaX (EDD72_11812, A0A4V2US62)
  (R)-pantothenate + ATP = (R)-4'-phosphopantothenate + ADP + H(+) [RHEA:16373]
Step 3 of 5: phosphopantothenoylcysteine decarboxylase (EC 4.1.1.36); phosphopantothenate--cysteine ligase (CTP) (EC 6.3.2.5). Genes: coaBC (EDD72_10124, A0A4R3KKG1)
  N-[(R)-4-phosphopantothenoyl]-L-cysteine + H(+) = (R)-4'-phosphopantetheine + CO2 [RHEA:16793]
  (R)-4'-phosphopantothenate + L-cysteine + CTP = N-[(R)-4-phosphopantothenoyl]-L-cysteine + CMP + diphosphate + H(+) [RHEA:19397]
Step 4 of 5: pantetheine-phosphate adenylyltransferase (EC 2.7.7.3). Genes: coaD (EDD72_12243, A0A4R3K8B5)
  (R)-4'-phosphopantetheine + ATP + H(+) = 3'-dephospho-CoA + diphosphate [RHEA:19801]
Step 5 of 5: dephospho-CoA kinase (EC 2.7.1.24). Genes: coaE (EDD72_104116, A0A4V2UT05)
  3'-dephospho-CoA + ATP = ADP + CoA + H(+) [RHEA:18245]
